Protoheme biosynthesis in Pseudocohnilembus persalinus

Class: Porphyrin-containing compound metabolism. Proteins placed by automatic annotation (unreviewed entries).

Sub-pathway: protoheme from protoporphyrin-IX
Step 1 of 1: protoporphyrin ferrochelatase (EC 4.98.1.1). Genes: PPERSA_13033 (A0A0V0R2Z2)
  heme b + 2 H(+) = protoporphyrin IX + Fe(2+) [RHEA:22584]
